# Glyoxylate and dicarboxylate metabolism - Opitutus terrae
KEGG pathway ote00630
Organism: Opitutus terrae (Prokaryotes > Bacteria > Verrucomicrobiota > Opitutus)
Genes are placed on KEGG's reference pathway by orthology. The organism may not use every step.
Class: Metabolism > Carbohydrate metabolism

[Glyoxylate cycle (module M00012, partly present)]
Step 1: Acetyl-CoA + Oxaloacetate <=> Citrate. Citrate + CoA <=> Acetyl-CoA + H2O + Oxaloacetate (R00351, EC 2.3.3.1). Catalysed by citrate synthase: Oter_0186.
Step 2: Citrate <=> cis-Aconitate. Citrate <=> cis-Aconitate + H2O (R01325, EC 4.2.1.3). Catalysed by aconitate hydratase: Oter_2685.
Step 3: cis-Aconitate <=> Isocitrate. Isocitrate <=> cis-Aconitate + H2O (R01900, EC 4.2.1.3). Catalysed by aconitate hydratase: Oter_2685.
Step 4: Isocitrate => Glyoxylate. Reaction R00479. No gene is listed for this step.
Step 5: Acetyl-CoA + Glyoxylate => (S)-Malate. Reaction R00472 or R00473 then R10612. No gene is listed for this step.
Step 6: (S)-Malate <=> Oxaloacetate. (S)-Malate + NAD+ <=> Oxaloacetate + NADH + H+ (R00342, EC 1.1.1.37). Catalysed by malate dehydrogenase: Oter_0511.

[Propanoyl-CoA metabolism, propanoyl-CoA => succinyl-CoA (module M00741, partly present)]
Step 1: Propanoyl-CoA => (S)-Methylmalonyl-CoA. Reaction R01859. No gene is listed for this step.
Step 2: (S)-Methylmalonyl-CoA => (R)-Methylmalonyl-CoA. (R)-Methylmalonyl-CoA <=> (S)-Methylmalonyl-CoA (R02765, EC 5.1.99.1). Catalysed by methylmalonyl-CoA/ethylmalonyl-CoA epimerase: Oter_3306.
Step 3: (R)-Methylmalonyl-CoA <=> Succinyl-CoA (R00833, EC 5.4.99.2). Catalysed by methylmalonyl-CoA mutase: Oter_3305, Oter_3304.

[Further reactions]
  (2S)-Ethylmalonyl-CoA <=> (2R)-Ethylmalonyl-CoA (R09979, EC 5.1.99.1). Catalysed by methylmalonyl-CoA/ethylmalonyl-CoA epimerase: Oter_3306.
  2-Phosphoglycolate => Glycolate. 2-Phosphoglycolate + H2O <=> Glycolate + Orthophosphate (R01334, EC 3.1.3.18). Catalysed by phosphoglycolate phosphatase: Oter_3529, Oter_4626, Oter_4195.
  Glycolate + Oxygen <=> Glyoxylate + Hydrogen peroxide (R00475, EC 1.1.3.15). Catalysed by glycolate dehydrogenase FAD-linked subunit: Oter_3919.
  Glycine => L-Serine. 5,10-Methylenetetrahydrofolate + Glycine + H2O <=> Tetrahydrofolate + L-Serine (R00945, EC 2.1.2.1). Catalysed by glycine hydroxymethyltransferase: Oter_4027.
  Hydroxypyruvate => D-Glycerate. D-Glycerate + NADP+ <=> Hydroxypyruvate + NADPH + H+ (R01392, EC 1.1.1.79). Catalysed by glyoxylate/succinic semialdehyde reductase: Oter_1928.
  Glycine => Ammonia. Glycine + Tetrahydrofolate + NAD+ <=> 5,10-Methylenetetrahydrofolate + Ammonia + CO2 + NADH + H+ (R01221, EC 1.4.1.27). Catalysed by glycine cleavage system P protein (glycine dehydrogenase): Oter_1929; dihydrolipoyl dehydrogenase: Oter_2712, Oter_4192; glycine cleavage system T protein (aminomethyltransferase): Oter_3364; glycine cleavage system H protein: Oter_3363.
  Formate <=> CO2. Formate + NAD+ <=> H+ + CO2 + NADH (R00519, EC 1.17.1.9). Catalysed by formate dehydrogenase iron-sulfur subunit: Oter_1739.
  Glycolate <=> Glyoxylate. Glycolate + NADP+ <=> Glyoxylate + NADPH + H+ (R00465, EC 1.1.1.79). Catalysed by glyoxylate/succinic semialdehyde reductase: Oter_1928.
  Glycolate => Glyoxylate. Glycolate + Acceptor <=> Glyoxylate + Reduced acceptor (R00476, EC 1.1.99.14). Catalysed by glycolate dehydrogenase FAD-linked subunit: Oter_3919.
  L-Glutamate => L-Glutamine. ATP + L-Glutamate + Ammonia <=> ADP + Orthophosphate + L-Glutamine (R00253, EC 6.3.1.2). Catalysed by glutamine synthetase: Oter_4568.
  Hydroxypyruvate <=> 2-Hydroxy-3-oxopropanoate (R01394, EC 5.3.1.22). Catalysed by hydroxypyruvate isomerase: Oter_2364, Oter_2976.
  D-Glycerate => 2-Phospho-D-glycerate. D-Glycerate + ATP <=> 2-Phospho-D-glycerate + ADP (R08572, EC 2.7.1.165). Catalysed by glycerate 2-kinase: Oter_1787.
  Acetate => Acetyl-CoA. ATP + Acetate + CoA <=> AMP + Diphosphate + Acetyl-CoA (R00235, EC 6.2.1.1). Catalysed by acetyl-CoA synthetase: Oter_2831.
  4-Hydroxy-2-oxoglutarate <=> Pyruvate + Glyoxylate (R00470, EC 4.1.3.42). Catalysed by 2-dehydro-3-deoxyphosphogluconate aldolase / (4S)-4-hydroxy-2-oxoglutarate aldolase: Oter_4262.
  N-Formylderivatives => Formate. 10-Formyltetrahydrofolate + H2O <=> Formate + Tetrahydrofolate (R00944, EC 3.5.1.10). Catalysed by formyltetrahydrofolate deformylase: Oter_0678.

[Modules complete in this genome]
  Glycine cleavage system (M00621)
